Pathway: Sesquiterpenoid and triterpenoid biosynthesis - Streptomyces incarnatus
KEGG pathway sinn00909
Organism: Streptomyces incarnatus (Prokaryotes > Bacteria > Actinomycetota > Streptomyces)
The steps and any description are KEGG's general ones. This genome's genes are matched to them by orthology.
Class: Metabolism > Metabolism of terpenoids and polyketides

Sesquiterpenoids (C15 terpenoids) are a group of terpenoids consisting of three isoprene units. They are derive from farnesyl diphosphate (FPP) and can be cyclized to produce various skeletal structures. Sesquiterpenoid biosynthesis begins with the loss of diphosphate from FPP under the action of sesquiterpene synthesis enzymes, generating an allylic cation that is highly susceptible to intramolecular attacks. Cyclization of the farnesyl cation may take place onto either of the remaining double bonds with the result that 6-, 10-, or 11-membered rings may be formed. Many sesquiterpenoids have been isolated from plants, fungi, marine organisms, and Streptomyces species. This map shows a few examples of acyclic and cyclic sesquiterpenoids.

Reactions:
Squalene <=> Diploptene (R07322, EC 5.4.99.17). Catalysed by squalene-hopene/tetraprenyl-beta-curcumene cyclase: ABB07_04935.
Squalene => Diplopterol. Squalene + H2O <=> Diplopterol (R07323, EC 4.2.1.129). Catalysed by squalene-hopene/tetraprenyl-beta-curcumene cyclase: ABB07_04935.
trans,trans-Farnesyl diphosphate => (1E,4S,5E,7R)-Germacra-1(10),5-dien-11-ol. trans,trans-Farnesyl diphosphate + H2O <=> (1E,4S,5E,7R)-Germacra-1(10),5-dien-11-ol + Diphosphate (R07647, EC 4.2.3.22). Catalysed by germacradienol/geosmin synthase: ABB07_08020.
(1E,4S,5E,7R)-Germacra-1(10),5-dien-11-ol => Geosmin. (1E,4S,5E,7R)-Germacra-1(10),5-dien-11-ol + H2O <=> Geosmin + Acetone (R09487, EC 4.1.99.16). Catalysed by germacradienol/geosmin synthase: ABB07_08020.
trans,trans-Farnesyl diphosphate => (-)-Germacrene D. trans,trans-Farnesyl diphosphate <=> (-)-Germacrene D + Diphosphate (R07648, EC 4.2.3.75). Catalysed by germacradienol/geosmin synthase: ABB07_08020.
trans,trans-Farnesyl diphosphate => (+)-epi-Isozizaene. trans,trans-Farnesyl diphosphate <=> (+)-epi-Isozizaene + Diphosphate (R07830, EC 4.2.3.37). Catalysed by epi-isozizaene synthase: ABB07_12995.
(+)-epi-Isozizaene => (5S)-Albaflavenol. (+)-epi-Isozizaene + 2 Reduced [2Fe-2S] ferredoxin + 2 H+ + Oxygen <=> (5S)-Albaflavenol + 2 Oxidized [2Fe-2S] ferredoxin + H2O (R08851, EC 1.14.15.39). Catalysed by epi-isozizaene 5-monooxygenase / beta-farnesene synthase: ABB07_12990.
(5S)-Albaflavenol => Albaflavenone. (5S)-Albaflavenol + 2 Reduced [2Fe-2S] ferredoxin + 2 H+ + Oxygen <=> Albaflavenone + 2 Oxidized [2Fe-2S] ferredoxin + 2 H2O (R08852, EC 1.14.15.39). Catalysed by epi-isozizaene 5-monooxygenase / beta-farnesene synthase: ABB07_12990.
(5S)-Albaflavenol => Albaflavenone. (5R)-Albaflavenol + 2 Reduced [2Fe-2S] ferredoxin + 2 H+ + Oxygen <=> Albaflavenone + 2 Oxidized [2Fe-2S] ferredoxin + 2 H2O (R08854, EC 1.14.15.39). Catalysed by epi-isozizaene 5-monooxygenase / beta-farnesene synthase: ABB07_12990.
(+)-epi-Isozizaene => (5S)-Albaflavenol. (+)-epi-Isozizaene + 2 Reduced [2Fe-2S] ferredoxin + 2 H+ + Oxygen <=> (5R)-Albaflavenol + 2 Oxidized [2Fe-2S] ferredoxin + H2O (R08853, EC 1.14.15.39). Catalysed by epi-isozizaene 5-monooxygenase / beta-farnesene synthase: ABB07_12990.
trans,trans-Farnesyl diphosphate => beta-Farnesene. trans,trans-Farnesyl diphosphate <=> beta-Farnesene + Diphosphate (R08695, EC 4.2.3.47). Catalysed by epi-isozizaene 5-monooxygenase / beta-farnesene synthase: ABB07_12990.
